Pathway: Propanoate metabolism - Hymenobacter busanensis
KEGG pathway hbn00640
Organism: Hymenobacter busanensis (Prokaryotes > Bacteria > Bacteroidota > Hymenobacter)
Projected from a reference pathway through KEGG orthologs, so not all of it need apply to this organism.
Only part of this genome's gene assignments is listed here.
Class: Metabolism > Carbohydrate metabolism

Propanoyl-CoA metabolism, propanoyl-CoA => succinyl-CoA (module M00741, partly present):
Step 1: Propanoyl-CoA => (S)-Methylmalonyl-CoA. ATP + Propanoyl-CoA + HCO3- <=> ADP + Orthophosphate + (S)-Methylmalonyl-CoA (R01859, EC 6.4.1.3). Catalysed by propionyl-CoA carboxylase beta subunit: GUY19_08435.
Step 2: (S)-Methylmalonyl-CoA <=> (R)-Methylmalonyl-CoA. (R)-Methylmalonyl-CoA <=> (S)-Methylmalonyl-CoA (R02765, EC 5.1.99.1). Catalysed by methylmalonyl-CoA/ethylmalonyl-CoA epimerase: mce (GUY19_00535).
Step 3: (R)-Methylmalonyl-CoA <=> Succinyl-CoA (R00833, EC 5.4.99.2). Catalysed by methylmalonyl-CoA mutase: scpA (GUY19_18915), GUY19_18920.

Further reactions:
* Propanoyl-CoA <=> Propenoyl-CoA. Electron-transferring flavoprotein + Propanoyl-CoA <=> Reduced electron-transferring flavoprotein + Propenoyl-CoA (R04432, EC 1.3.8.1). Catalysed by butyryl-CoA dehydrogenase: GUY19_16470.
* Propenoyl-CoA <=> 3-Hydroxypropionyl-CoA. 3-Hydroxypropionyl-CoA <=> Propenoyl-CoA + H2O (R03045, EC 4.2.1.17). Catalysed by enoyl-CoA hydratase: GUY19_04560.
* 3-Oxopropanoate => Acetyl-CoA. 3-Oxopropanoate + CoA + NAD+ <=> Acetyl-CoA + CO2 + NADH + H+ (R00705, EC 1.2.1.18, 1.2.1.27). Catalysed by malonate-semialdehyde dehydrogenase (acetylating) / methylmalonate-semialdehyde dehydrogenase: mmsA (GUY19_06755).
* 3-Oxopropanoate => Acetyl-CoA. 3-Oxopropanoate + CoA + NADP+ <=> Acetyl-CoA + CO2 + NADPH + H+ (R00706, EC 1.2.1.18). Catalysed by malonate-semialdehyde dehydrogenase (acetylating) / methylmalonate-semialdehyde dehydrogenase: mmsA.
* (2S,3R)-3-Hydroxybutane-1,2,3-tricarboxylate <=> Succinate. (2S,3R)-3-Hydroxybutane-1,2,3-tricarboxylate <=> Pyruvate + Succinate (R00409, EC 4.1.3.30). Catalysed by isocitrate/methylisocitrate lyase: aceA (GUY19_19150).
* Propanoyl-CoA <=> Propionyladenylate. Propionyladenylate + CoA <=> AMP + Propanoyl-CoA (R00926, EC 6.2.1.1). Catalysed by acetyl-CoA synthetase: acs (GUY19_04220).
* Propionyladenylate <=> Propanoate. ATP + Propanoate <=> Diphosphate + Propionyladenylate (R01354, EC 6.2.1.1). Catalysed by acetyl-CoA synthetase: acs.
* Thiamin diphosphate + 2-Oxobutanoate => 2-(alpha-Hydroxypropyl)thiamine diphosphate. 2-Oxobutanoate + Thiamin diphosphate <=> 2-(alpha-Hydroxypropyl)thiamine diphosphate + CO2 (R10996, EC 1.2.4.4). Catalysed by 2-oxoisovalerate dehydrogenase E1 component: GUY19_03020, GUY19_12745.
* 2-(alpha-Hydroxypropyl)thiamine diphosphate + Enzyme N6-(lipoyl)lysine <=> Enzyme N6-(S-propyldihydrolipoyl)lysine + Thiamin diphosphate (R10997, EC 1.2.4.4). Catalysed by 2-oxoisovalerate dehydrogenase E1 component: GUY19_03020, GUY19_12745.
* Enzyme N6-(dihydrolipoyl)lysine => Enzyme N6-(lipoyl)lysine. Enzyme N6-(dihydrolipoyl)lysine + NAD+ <=> Enzyme N6-(lipoyl)lysine + NADH + H+ (R07618, EC 1.8.1.4). Catalysed by dihydrolipoyl dehydrogenase: lpdA (GUY19_07700), lpdA (GUY19_12590).
* Acetyl-CoA => Malonyl-CoA. ATP + Acetyl-CoA + HCO3- <=> ADP + Orthophosphate + Malonyl-CoA (R00742, EC 6.4.1.2). Catalysed by acetyl-CoA carboxylase, biotin carboxylase subunit: accC (GUY19_03545), accC (GUY19_04890); acetyl-CoA carboxylase carboxyl transferase subunit alpha: GUY19_02485; acetyl-CoA carboxylase carboxyl transferase subunit beta: GUY19_18400; acetyl-CoA carboxylase biotin carboxyl carrier protein: accB (GUY19_04885).
* (S)-Methylmalonate semialdehyde => Propanoyl-CoA. (S)-Methylmalonate semialdehyde + CoA + NAD+ <=> Propanoyl-CoA + CO2 + NADH + H+ (R00935, EC 1.2.1.27). Catalysed by malonate-semialdehyde dehydrogenase (acetylating) / methylmalonate-semialdehyde dehydrogenase: mmsA.
* Succinate <=> Succinyl-CoA. ATP + Succinate + CoA <=> ADP + Orthophosphate + Succinyl-CoA (R00405, EC 6.2.1.5). Catalysed by succinyl-CoA synthetase alpha subunit: sucD (GUY19_09715); succinyl-CoA synthetase beta subunit: sucC (GUY19_06975).
